L-serine biosynthesis in Enterobacter cloacae subsp. cloacae ATCC 13047

Class: Amino-acid biosynthesis. Proteins placed by automatic annotation (unreviewed entries).

Sub-pathway: L-serine from 3-phospho-D-glycerate
Step 1 of 3: phosphoglycerate dehydrogenase (EC 1.1.1.95); 2-oxoglutarate reductase (EC 1.1.1.399). Genes: ECL_04239 (A0A0H3CT61)
  (2R)-3-phosphoglycerate + NAD(+) = 3-phosphooxypyruvate + NADH + H(+) [RHEA:12641]
  (R)-2-hydroxyglutarate + NAD(+) = 2-oxoglutarate + NADH + H(+) [RHEA:49612]
Step 2 of 3: phosphoserine transaminase (EC 2.6.1.52). Genes: serC (ECL_02746, A0A0H3CLS5)
  O-phospho-L-serine + 2-oxoglutarate = 3-phosphooxypyruvate + L-glutamate [RHEA:14329]
  4-(phosphooxy)-L-threonine + 2-oxoglutarate = (R)-3-hydroxy-2-oxo-4-phosphooxybutanoate + L-glutamate [RHEA:16573]
Step 3 of 3: phosphoserine phosphatase (EC 3.1.3.3). Genes: ECL_00799 (A0A0H3CEQ7)
  O-phospho-D-serine + H2O = D-serine + phosphate [RHEA:24873]
  O-phospho-L-serine + H2O = L-serine + phosphate [RHEA:21208]
